Organism: Elaeis guineensis
Source: MapMan bin assignment (PLAZA 5.0)

Genes assigned to this bin (2):
- p5.00_sc00001_p0053
- p5.00_sc00039_p0126

MapMan bin: Phytohormone action > ethylene > biosynthesis > 1-aminocyclopropane-1-carboxylate (ACC) oxidase
Identifier: 11.5.1.2
Parent bin: Phytohormone action > ethylene > biosynthesis
